A KEGG organism pathway
Organism: Plasmodium relictum (Eukaryotes > Protists > Alveolates > Apicomplexans)
Genes are placed on KEGG's reference pathway by orthology. The organism may not use every step.
Only part of this genome's gene assignments is listed here.

[Reactions]
- D-Glucose 1-phosphate => UDP-glucose. UTP + D-Glucose 1-phosphate <=> Diphosphate + UDP-glucose (R00289, EC 2.7.7.64). Catalysed by UDP-sugar pyrophosphorylase: PRELSG_1014400.
- D-Glucuronate 1-phosphate <=> UDP-glucuronate. UTP + D-Glucuronate 1-phosphate <=> Diphosphate + UDP-glucuronate (R01381, EC 2.7.7.64). Catalysed by UDP-sugar pyrophosphorylase: PRELSG_1014400.
- D-Ribulose 5-phosphate <=> D-Xylulose 5-phosphate (R01529, EC 5.1.3.1). Catalysed by ribulose-phosphate 3-epimerase: PRELSG_1435600.

This pathway is Pentose and glucuronate interconversions - Plasmodium relictum.
KEGG pathway prel00040
Class: Metabolism > Carbohydrate metabolism
